AGORA2 Cryocola sp 340MFSha3 1: Nucleotide interconversion
Organism: Cryocola sp 340MFSha3 1
51 reactions and 27 genes.

reaction | equation | compartment | EC | gene rule | PMID
ADK1: Adenylate Kinase | AMP + ATP <=> 2 ADP | cytosol | 2.7.4.3 | H284_RS0117420 or H284_RS0115385 | -
ADNCYC: Adenylate Cyclase | ATP => 3,5-cyclic AMP(1-) + Diphosphate | cytosol | 4.6.1.1 | H284_RS0110260 or H284_RS0110260 | -
ADPRDP: ADPribose Diphosphatase | ADPribose + H2O => AMP + 2 H+ + alpha-D-Ribose 5-phosphate | cytosol | 3.6.1.13 | H284_RS0104705 or H284_RS0115005 | -
ADSS: Adenylosuccinate Synthase | L-aspartate + GTP + IMP => N6-(1,2-Dicarboxyethyl)-AMP + GDP + 2 H+ + phosphate | cytosol | 6.3.4.4 | H284_RS0112975 | -
AMPN: AMP nucleosidase | AMP + H2O => Adenine + alpha-D-Ribose 5-phosphate | cytosol | 3.2.2.4 | H284_RS0119760 | -
PUNP1: Purine-Nucleoside Phosphorylase (Adenosine) | Adenosine + phosphate <=> Adenine + alpha-D-Ribose 1-phosphate | cytosol | 2.4.2.1 | H284_RS0105520 | -
PUNP7: Purine-Nucleoside Phosphorylase (Xanthosine) | phosphate + xanthosine <=> alpha-D-Ribose 1-phosphate + Xanthine | cytosol | 2.4.2.-, 2.4.2.1 | H284_RS0105520 | -
BPNT: 3, 5-Bisphosphate Nucleotidase | H2O + adenosine 3,5-bismonophosphate(4-) => AMP + phosphate | cytosol | 3.1.3.7, 3.1.3.97 | - | -
CYTDK1: ATPcytidine 5-Phosphotransferase | ATP + Cytidine => ADP + CMP + H+ | cytosol | 2.7.1.213, 2.7.1.48 | H284_RS0103765 | -
CYTDK2: cytidine kinase (GTP) | Cytidine + GTP => CMP + GDP + H+ | cytosol | 2.7.1.213, 2.7.1.48 | H284_RS0103765 | -
CYTK1: Cytidylate Kinase (CMP) | ATP + CMP <=> ADP + CDP | cytosol | 2.7.4.14, 2.7.4.25 | H284_RS0104665 | -
NDPK3: Nucleoside-Diphosphate Kinase (ATP:CDP) | ATP + CDP <=> ADP + CTP | cytosol | 2.7.4.6 | H284_RS0101470 | -
DCTPD2: dCTP deaminase | CTP + H2O + H+ => Ammonium + UTP | cytosol | 3.5.4.13 | H284_RS0112575 | -
CTPS1: CTP Synthase (NH3) | ATP + Ammonium + UTP => ADP + CTP + 2 H+ + phosphate | cytosol | 6.3.4.2 | H284_RS0104710 | -
CYTDK4: UTPcytidine 5-phosphotransferase | Cytidine + UTP => CMP + H+ + UDP | cytosol | 2.7.1.48 | H284_RS0103765 | -
NDPK2: Nucleoside-Diphosphate Kinase (ATP:UDP) | ATP + UDP <=> ADP + UTP | cytosol | 2.7.4.6 | H284_RS0101470 | -
RNDR3: Ribonucleoside-Diphosphate Reductase (CDP) | CDP + Reduced thioredoxin => dCDP + H2O + Oxidized thioredoxin | cytosol | 1.17.4.1 | H284_RS0116725 or H284_RS0116720 | -
CYTK2: Cytidylate Kinase (dCMP) | ATP + dCMP <=> ADP + dCDP | cytosol | 2.7.4.13, 2.7.4.14, 2.7.4.25 | H284_RS0104665 | -
NDPK7: Nucleoside-Diphosphate Kinase (ATP:dCDP) | ATP + dCDP <=> ADP + dCTP | cytosol | 2.7.4.6 | H284_RS0101470 | -
DCTPD: dCTP deaminase | dCTP + H2O + H+ => dUTP + Ammonium | cytosol | 3.5.4.13 | H284_RS0112575 | -
NDPK6: Nucleoside-Diphosphate Kinase (ATP:dUDP) | ATP + dUDP <=> ADP + dUTP | cytosol | 2.7.4.6 | H284_RS0101470 | -
DGK1: Deoxyguanylate Kinase (dGMP:ATP) | ATP + dGMP <=> ADP + dGDP | cytosol | 2.7.4.12, 2.7.4.13, 2.7.4.8 | H284_RS0119250 | -
NDPK5: Nucleoside-Diphosphate Kinase (ATP:dGDP) | ATP + dGDP <=> ADP + dGTP | cytosol | 2.7.4.6 | H284_RS0101470 | -
NTPTP1: Nucleoside triphosphate tripolyhydrolase | dGTP + H2O => Deoxyguanosine + triphosphate(5-) | cytosol | 3.1.5.1 | H284_RS0100850 | -
ADK2: adenylate kinase (Inorganic triphosphate) | AMP + triphosphate(5-) <=> ADP + Diphosphate | cytosol | 2.7.4.3 | H284_RS0115385 or H284_RS0117420 | -
DURIK1: Deoxyuridine Kinase (ATP:Deoxyuridine) | ATP + Deoxyuridine => ADP + dUMP + H+ | cytosol | 2.7.1.145, 2.7.1.21 | H284_RS0105960 | -
TMDS: Thymidylate Synthase | dUMP + 5,10-Methylenetetrahydrofolate => 7,8-Dihydrofolate + dTMP | cytosol | 2.1.1.45 | H284_RS0118565 | -
DTMPK: DTMP Kinase | ATP + dTMP => ADP + dTDP | cytosol | 2.7.4.12, 2.7.4.13, 2.7.4.9 | H284_RS0116785 or H284_RS0105865 | -
NDPK4: Nucleoside-Diphosphate Kinase (ATP:dTDP) | ATP + dTDP <=> ADP + dTTP | cytosol | 2.7.4.6 | H284_RS0101470 | -
URIDK2: uridylate kinase dUMP | ATP + dUMP => ADP + dUDP | cytosol | 2.7.4.22 | - | -
DURIPP: Deoxyuridine Phosphorylase | Deoxyuridine + phosphate <=> 2-Deoxy-D-ribose 1-phosphate + uracil | cytosol | 2.4.2.1, 2.4.2.2, 2.4.2.3, 2.4.2.4 | H284_RS0105520 | -
IMPD: IMP Dehydrogenase | H2O + IMP + NAD+ => H+ + NADH + Xanthosine 5-phosphate | cytosol | 1.1.1.205 | H284_RS0115535 or H284_RS19920 | -
GMPS2: GMP Synthase | ATP + L-glutamine + H2O + Xanthosine 5-phosphate => AMP + L-glutamate + GMP + 2 H+ + Diphosphate | cytosol | 6.3.5.2 | H284_RS0115580 | -
GK1: Guanylate Kinase (GMP:ATP) | ATP + GMP <=> ADP + GDP | cytosol | 2.7.4.8 | H284_RS0119250 | -
GK2: guanylate kinase (GMPdATP) | dATP + GMP <=> dADP + GDP | cytosol | 2.7.4.8 | H284_RS0119250 | -
NDPK8: Nucleoside-Diphosphate Kinase (ATP:dADP) | ATP + dADP <=> ADP + dATP | cytosol | 2.7.4.6 | H284_RS0101470 | -
r0345: ATP:AMP Phosphotransferase Ec:2.7.4.11 | ATP + dAMP(2-) <=> ADP + dADP | cytosol | 2.7.4.11 | H284_RS0117420 or H284_RS0115385 | -
NTD9: 5-Nucleotidase (GMP) | GMP + H2O => Guanosine + phosphate | cytosol | 3.1.3.5 | H284_RS0114920 | -
NTD10: 5-Nucleotidase (XMP) | H2O + Xanthosine 5-phosphate => phosphate + xanthosine | cytosol | 3.1.3.5 | H284_RS0114920 | -
NDPK1: Nucleoside-Diphosphate Kinase (ATP:GDP) | ATP + GDP <=> ADP + GTP | cytosol | 2.7.4.6 | H284_RS0101470 | -
NTD6: 5-Nucleotidase (dAMP) | dAMP(2-) + H2O => 2-deoxyadenosine + phosphate | cytosol | 3.1.3.5, 3.1.3.89 | H284_RS0114920 | -
DADA: Deoxyadenosine Deaminase | 2-deoxyadenosine + H2O + H+ => Deoxyinosine + Ammonium | cytosol | 3.5.4.4 | H284_RS0105550 or H284_RS0102925 | -
NTD7: 5-Nucleotidase (AMP) | AMP + H2O => Adenosine + phosphate | cytosol | 3.1.3.5 | H284_RS0114920 | -
NTD8: 5-Nucleotidase (dGMP) | dGMP + H2O => Deoxyguanosine + phosphate | cytosol | 3.1.3.5, 3.1.3.89 | H284_RS0114920 | -
RNDR1: Ribonucleoside-Diphosphate Reductase (ADP) | ADP + Reduced thioredoxin => dADP + H2O + Oxidized thioredoxin | cytosol | 1.17.4.1 | H284_RS0116725 or H284_RS0116720 | -
RNDR2: Ribonucleoside-Diphosphate Reductase (GDP) | GDP + Reduced thioredoxin => dGDP + H2O + Oxidized thioredoxin | cytosol | 1.17.4.1 | H284_RS0116725 or H284_RS0116720 | -
RNDR4: Ribonucleoside-Diphosphate Reductase (UDP) | Reduced thioredoxin + UDP => dUDP + H2O + Oxidized thioredoxin | cytosol | 1.17.4.1 | H284_RS0116725 or H284_RS0116720 | -
TMDK1: Thymidine Kinase (ATP:Thymidine) | ATP + Thymidine => ADP + dTMP + H+ | cytosol | 2.7.1.145, 2.7.1.21 | H284_RS0105960 | -
URIDK1: uridylate kinase (UMP) | ATP + UMP => ADP + UDP | cytosol | 2.7.4.22 | - | -
CYTDK3: ITPcytidine 5-phosphotransferase | Cytidine + ITP(3-) => CMP + H+ + IDP(3-) | cytosol | 2.7.4.14 | H284_RS0104665 | -
NDPK9: Nucleoside-Diphosphate Kinase (ATP:IDP) | ATP + IDP(3-) <=> ADP + ITP(3-) | cytosol | 2.7.4.6 | H284_RS0101470 | -